# Pyrimidine metabolism - Rubellicoccus peritrichatus
KEGG pathway puo00240
Organism: Rubellicoccus peritrichatus (Prokaryotes > Bacteria > Verrucomicrobiota > Rubellicoccus)
The steps and any description are KEGG's general ones. This genome's genes are matched to them by orthology.
Class: Metabolism > Nucleotide metabolism

## Deoxyribonucleotide biosynthesis, ADP/GDP/CDP/UDP => dATP/dGTP/dCTP/dUTP (module M00053, complete in this genome)
1. ADP => dADP. dADP + Thioredoxin disulfide + H2O <=> Thioredoxin + ADP (R02017, EC 1.17.4.1). Catalysed by ribonucleoside-diphosphate reductase alpha chain: RZN69_07850; ribonucleoside-diphosphate reductase beta chain: RZN69_06850.
2. dADP => dATP. ATP + dADP <=> ADP + dATP (R01137, EC 2.7.4.6). Catalysed by nucleoside-diphosphate kinase: ndk (RZN69_04020).
3. New starting compound: GDP => dGDP. dGDP + Thioredoxin disulfide + H2O <=> GDP + Thioredoxin (R02019, EC 1.17.4.1). Catalysed by ribonucleoside-diphosphate reductase alpha chain: RZN69_07850; ribonucleoside-diphosphate reductase beta chain: RZN69_06850.
4. dGDP => dGTP. ATP + dGDP <=> ADP + dGTP (R01857, EC 2.7.4.6). Catalysed by nucleoside-diphosphate kinase: ndk.
5. New starting compound: CDP => dCDP. dCDP + Thioredoxin disulfide + H2O <=> Thioredoxin + CDP (R02024, EC 1.17.4.1). Catalysed by ribonucleoside-diphosphate reductase alpha chain: RZN69_07850; ribonucleoside-diphosphate reductase beta chain: RZN69_06850.
6. dCDP <=> dCTP. ATP + dCDP <=> ADP + dCTP (R02326, EC 2.7.4.6). Catalysed by nucleoside-diphosphate kinase: ndk.
7. New starting compound: UDP => dUDP. dUDP + Thioredoxin disulfide + H2O <=> Thioredoxin + UDP (R02018, EC 1.17.4.1). Catalysed by ribonucleoside-diphosphate reductase alpha chain: RZN69_07850; ribonucleoside-diphosphate reductase beta chain: RZN69_06850.
8. dUDP <=> dUTP. ATP + dUDP <=> ADP + dUTP (R02331, EC 2.7.4.6). Catalysed by nucleoside-diphosphate kinase: ndk.

## De novo pyrimidine biosynthesis, glutamine (+ PRPP) => UMP (module M00051, partly present)
1. L-Glutamine => Carbamoyl phosphate. 2 ATP + L-Glutamine + HCO3- + H2O <=> 2 ADP + Orthophosphate + L-Glutamate + Carbamoyl phosphate (R00575, EC 6.3.5.5). Catalysed by carbamoyl-phosphate synthase large subunit: carB (RZN69_20875); carbamoyl-phosphate synthase small subunit: carA (RZN69_15220).
2. Carbamoyl phosphate => N-Carbamoyl-L-aspartate. Carbamoyl phosphate + L-Aspartate <=> Orthophosphate + N-Carbamoyl-L-aspartate (R01397, EC 2.1.3.2). Catalysed by aspartate carbamoyltransferase catalytic subunit: RZN69_10240.
3. N-Carbamoyl-L-aspartate <=> (S)-Dihydroorotate. (S)-Dihydroorotate + H2O <=> N-Carbamoyl-L-aspartate (R01993, EC 3.5.2.3). Catalysed by dihydroorotase: RZN69_10235, pyrC (RZN69_13840).
4. (S)-Dihydroorotate <=> Orotate. (S)-Dihydroorotate + Fumarate <=> Orotate + Succinate (R01867, EC 1.3.98.1). Catalysed by dihydroorotate dehydrogenase (fumarate): RZN69_07820. Alternatively: (S)-Dihydroorotate + Quinone <=> Orotate + Hydroquinone (R01868, EC 1.3.5.2). Catalysed by dihydroorotate dehydrogenase: RZN69_15380.
5. Orotate + 5-Phospho-alpha-D-ribose 1-diphosphate <=> Orotidine 5'-phosphate. Orotidine 5'-phosphate + Diphosphate <=> Orotate + 5-Phospho-alpha-D-ribose 1-diphosphate (R01870, EC 2.4.2.10). Catalysed by orotate phosphoribosyltransferase: pyrE (RZN69_03085).
6. Orotidine 5'-phosphate => UMP. Orotidine 5'-phosphate <=> UMP + CO2 (R00965, EC 4.1.1.23). Catalysed by orotidine-5'-phosphate decarboxylase: pyrF (RZN69_04235).

## Pyrimidine deoxyribonucleotide biosynthesis, UDP => dTTP (module M00938, partly present)
1. UDP => dUDP. Reaction R02018 (RZN69_07850, RZN69_06850), as in step 7 of module M00053.
2. dUDP <=> dUTP. Reaction R02331 (ndk), as in step 8 of module M00053.
3. dUTP => dUMP. Reaction R02100. No gene is listed for this step.
4. dUMP => dTMP. dUMP + 5,10-Methylenetetrahydrofolate <=> Dihydrofolate + dTMP (R02101, EC 2.1.1.45). Catalysed by thymidylate synthase: RZN69_06420.
5. dTMP => dTDP. ATP + dTMP <=> ADP + dTDP (R02094, EC 2.7.4.9). Catalysed by dTMP kinase: tmk (RZN69_18770).
6. dTDP <=> dTTP. ATP + dTDP <=> ADP + dTTP (R02093, EC 2.7.4.6). Catalysed by nucleoside-diphosphate kinase: ndk.

## Pyrimidine ribonucleotide biosynthesis, UMP => UDP/UTP,CDP/CTP (module M00052, partly present)
1. UMP <=> UDP. ATP + UMP <=> ADP + UDP (R00158, EC 2.7.4.22). Catalysed by uridylate kinase: pyrH (RZN69_15320).
2. UDP <=> UTP. ATP + UDP <=> ADP + UTP (R00156, EC 2.7.4.6). Catalysed by nucleoside-diphosphate kinase: ndk.
3. UTP => CTP. Reaction R00571 or R00573. No gene is listed for this step.
4. CTP <=> CDP. ATP + CDP <=> ADP + CTP (R00570, EC 2.7.4.6). Catalysed by nucleoside-diphosphate kinase: ndk.

## Further reactions
- Uracil => UMP. UMP + Diphosphate <=> Uracil + 5-Phospho-alpha-D-ribose 1-diphosphate (R00966, EC 2.4.2.9). Catalysed by uracil phosphoribosyltransferase: upp (RZN69_19300); pyrimidine operon attenuation protein / uracil phosphoribosyltransferase: pyrR (RZN69_10245).
- UMP => Uridine. UMP + H2O <=> Uridine + Orthophosphate (R00963, EC 3.1.3.5). Catalysed by 5'/3'-nucleotidase: RZN69_15995.
- Uridine <=> Uracil. Uridine + Orthophosphate <=> Uracil + alpha-D-Ribose 1-phosphate (R01876, EC 2.4.2.2). Catalysed by pyrimidine-nucleoside phosphorylase: RZN69_15950; purine/pyrimidine-nucleoside phosphorylase: RZN69_03825.
- dUMP => dUDP. ATP + dUMP <=> ADP + dUDP (R02098, EC 2.7.4.9). Catalysed by dTMP kinase: tmk.
- dUMP => Deoxyuridine. dUMP + H2O <=> Deoxyuridine + Orthophosphate (R02102, EC 3.1.3.5). Catalysed by 5'/3'-nucleotidase: RZN69_15995.
- Deoxyuridine <=> Uracil. Deoxyuridine + Orthophosphate <=> Uracil + 2-Deoxy-D-ribose 1-phosphate (R02484, EC 2.4.2.2). Catalysed by pyrimidine-nucleoside phosphorylase: RZN69_15950.
- dTMP => Thymidine. dTMP + H2O <=> Thymidine + Orthophosphate (R01569, EC 3.1.3.5). Catalysed by 5'/3'-nucleotidase: RZN69_15995.
- Thymidine <=> Thymine + 2-Deoxy-D-ribose 1-phosphate. Thymidine + Orthophosphate <=> Thymine + 2-Deoxy-D-ribose 1-phosphate (R01570, EC 2.4.2.2). Catalysed by pyrimidine-nucleoside phosphorylase: RZN69_15950; purine/pyrimidine-nucleoside phosphorylase: RZN69_03825.
- dTTP => dTMP. dTTP + H2O <=> dTMP + Diphosphate (R11323, EC 3.6.1.-). Catalysed by nucleoside triphosphate pyrophosphatase: RZN69_06745.
- UTP => UMP. UTP + H2O <=> UMP + Diphosphate (R00662, EC 3.6.1.-). Catalysed by nucleoside triphosphate pyrophosphatase: RZN69_06745.
- UTP => dUTP. UTP + Formate <=> dUTP + CO2 + H2O (R11635, EC 1.1.98.6). Catalysed by ribonucleoside-triphosphate reductase (formate): RZN69_16510.
- CTP => CMP. CTP + H2O <=> CMP + Diphosphate (R00515, EC 3.6.1.-). Catalysed by nucleoside triphosphate pyrophosphatase: RZN69_06745.
- Cytosine <=> Cytidine. Cytidine + Orthophosphate <=> Cytosine + alpha-D-Ribose 1-phosphate (R02296, EC 2.4.2.2). Catalysed by pyrimidine-nucleoside phosphorylase: RZN69_15950; purine/pyrimidine-nucleoside phosphorylase: RZN69_03825.
- CMP => Cytidine. CMP + H2O <=> Cytidine + Orthophosphate (R00511, EC 3.1.3.5). Catalysed by 5'/3'-nucleotidase: RZN69_15995.
- CMP <=> CDP. ATP + CMP <=> ADP + CDP (R00512, EC 2.7.4.25). Catalysed by CMP/dCMP kinase: RZN69_13480.
- dCMP => dUMP. dCMP + H2O <=> dUMP + Ammonia (R01663, EC 3.5.4.12). Catalysed by dCMP deaminase: RZN69_00735.
- dCMP => Deoxycytidine. dCMP + H2O <=> Deoxycytidine + Orthophosphate (R01664, EC 3.1.3.5). Catalysed by 5'/3'-nucleotidase: RZN69_15995.
- dCMP <=> dCDP. ATP + dCMP <=> ADP + dCDP (R01665, EC 2.7.4.25). Catalysed by CMP/dCMP kinase: RZN69_13480.
- 2'-Deoxy-5-hydroxymethylcytidine-5'-diphosphate => 2'-Deoxy-5-hydroxymethylcytidine-5'-triphosphate. 2'-Deoxy-5-hydroxymethylcytidine-5'-diphosphate + ATP <=> 2'-Deoxy-5-hydroxymethylcytidine-5'-triphosphate + ADP (R00139, EC 2.7.4.6). Catalysed by nucleoside-diphosphate kinase: ndk.
- Deoxycytidine => Deoxyuridine. Deoxycytidine + H2O <=> Deoxyuridine + Ammonia (R02485, EC 3.5.4.5). Catalysed by cytidine deaminase: cdd (RZN69_02700).
- Cytidine => Uridine. Cytidine + H2O <=> Uridine + Ammonia (R01878, EC 3.5.4.5). Catalysed by cytidine deaminase: cdd.
- CTP => dCTP. CTP + Formate <=> dCTP + CO2 + H2O (R11636, EC 1.1.98.6). Catalysed by ribonucleoside-triphosphate reductase (formate): RZN69_16510.
- 2',3'-Cyclic UMP => 3'-UMP. 2',3'-Cyclic UMP + H2O <=> 3'-UMP (R03538, EC 3.1.4.16). Catalysed by 2',3'-cyclic-nucleotide 2'-phosphodiesterase: RZN69_11725.
- 3'-UMP => Uridine. 3'-UMP + H2O <=> Uridine + Orthophosphate (R01877, EC 3.1.3.6). Catalysed by 5'/3'-nucleotidase: RZN69_15995.
- 2',3'-Cyclic CMP => 3'-CMP. 2',3'-Cyclic CMP + H2O <=> 3'-CMP (R03929, EC 3.1.4.16). Catalysed by 2',3'-cyclic-nucleotide 2'-phosphodiesterase: RZN69_11725.
- 3'-CMP => Cytidine. 3'-CMP + H2O <=> Cytidine + Orthophosphate (R02370, EC 3.1.3.6). Catalysed by 5'/3'-nucleotidase: RZN69_15995.

## Modules complete in this genome
- Deoxyribonucleotide biosynthesis, ADP/GDP/CDP/UDP => dATP/dGTP/dCTP/dUTP (M00053)
